L-arginine biosynthesis in Mycobacterium asiaticum

Class: Amino-acid biosynthesis. Proteins placed by automatic annotation (unreviewed entries).

Sub-pathway: N(2)-acetyl-L-ornithine from L-glutamate
Step 1 of 4: amino-acid N-acetyltransferase (EC 2.3.1.1); glutamate N-acetyltransferase (EC 2.3.1.35). Genes: argJ (A5636_03980, A0A1A3N316)
  L-glutamate + acetyl-CoA = N-acetyl-L-glutamate + CoA + H(+) [RHEA:24292]
  N(2)-acetyl-L-ornithine + L-glutamate = N-acetyl-L-glutamate + L-ornithine [RHEA:15349]
Step 2 of 4: acetylglutamate kinase (EC 2.7.2.8). Genes: argB (A5636_03985, A0A1A3N744)
  N-acetyl-L-glutamate + ATP = N-acetyl-L-glutamyl 5-phosphate + ADP [RHEA:14629]
Step 3 of 4: N-acetyl-gamma-glutamyl-phosphate reductase (EC 1.2.1.38). Genes: argC (A5636_03975, A0A1A3N4B4)
  N-acetyl-L-glutamate 5-semialdehyde + phosphate + NADP(+) = N-acetyl-L-glutamyl 5-phosphate + NADPH + H(+) [RHEA:21588]
Step 4 of 4: acetylornithine transaminase (EC 2.6.1.11). Genes: argD (A5636_03990, A0A1A3N225)
  N(2)-acetyl-L-ornithine + 2-oxoglutarate = N-acetyl-L-glutamate 5-semialdehyde + L-glutamate [RHEA:18049]

Sub-pathway: carbamoyl phosphate from bicarbonate
Step 1 of 1: carbamoyl-phosphate synthase (glutamine-hydrolyzing) (EC 6.3.5.5). Genes: carA (A5636_13985, A0A1A3MP12)
  hydrogencarbonate + L-glutamine + 2 ATP + H2O = carbamoyl phosphate + L-glutamate + 2 ADP + phosphate + 2 H(+) [RHEA:18633]
  L-glutamine + H2O = L-glutamate + NH4(+) [RHEA:15889]
Step 1 of 1: carbamoyl-phosphate synthase (glutamine-hydrolyzing) (EC 6.3.5.5); carbamoyl-phosphate synthase (ammonia) (EC 6.3.4.16). Genes: carB (A5636_13990, A0A1A3MSW6)
  hydrogencarbonate + L-glutamine + 2 ATP + H2O = carbamoyl phosphate + L-glutamate + 2 ADP + phosphate + 2 H(+) [RHEA:18633]
  hydrogencarbonate + NH4(+) + 2 ATP = carbamoyl phosphate + 2 ADP + phosphate + 2 H(+) [RHEA:18029]

Sub-pathway: L-arginine from L-ornithine and carbamoyl phosphate
Step 2 of 3: argininosuccinate synthase (EC 6.3.4.5). Genes: argG (A5636_04005, A0A1A3N321)
  L-citrulline + L-aspartate + ATP = 2-(N(omega)-L-arginino)succinate + AMP + diphosphate + H(+) [RHEA:10932]
Step 3 of 3: argininosuccinate lyase (EC 4.3.2.1). Genes: argH (A5636_04010, A0A1A3N749)
  2-(N(omega)-L-arginino)succinate = fumarate + L-arginine [RHEA:24020]

Not placed at a step:
Other members. Genes: argR (A5636_04000, A0A1A3N4C0)
